A KEGG organism pathway
Organism: Tachysurus vachellii (Eukaryotes > Animals > Fishes > Siluriformes)
The steps and any description are KEGG's general ones. This genome's genes are matched to them by orthology.

Interactions and regulation (reference wiring, genes placed by orthology):
egf activates egfra.
egfra activates plcg1/plcg2, stat5b, crk/crkl/132840707 [CRK] and shc1/shc2/shc3 by phosphorylation.
egfra activates src/132837738 [SRC] and grb2a/grb2b.
plcg1/plcg2 is linked to camk2d2 group (camk2d2, camk2g2, camk2d1, camk2b1, camk2a, camk2b2, camk2g1) via D-myo-Inositol 1,4,5-trisphosphate.
plcg1/plcg2 is linked to prkcaa group (prkcaa, prkcab, prkcba, prkcbb, prkcg) via Diacylglycerol.
src/132837738 [SRC] activates ptk2aa/ptk2ab by phosphorylation.
crk/crkl/132840707 [CRK] activates abl1/abl2.
shc1/shc2/shc3 activates grb2a/grb2b.
grb2a/grb2b activates sos1/sos2.
sos1/sos2 activates hrasb group (hrasb, hrasa, kras, nras, zgc:55558).
hrasb group activates braf group (braf, raf1b, raf1a, araf).
braf group activates map2k1/map2k2b/map2k2a by phosphorylation.
map2k1/map2k2b/map2k2a activates mapk1/mapk3 by phosphorylation.
mapk1/mapk3 activates myca/mycb and elk1 by phosphorylation.
grb2a/grb2b activates gab1.
gab1 activates pik3cb group (pik3cb, pik3ca, pik3cd, pik3r1, pik3r3b, zgc:158659).
pik3cb group is linked to akt3b group (akt3b, akt3a, akt2, akt1) via Phosphatidylinositol-3,4,5-trisphosphate.
akt3b group activates mtor by phosphorylation.
akt3b group inhibits badb/bada, gsk3bb/gsk3ba, cdkn1bb/cdkn1ba and cdkn1a/cdkn1d by phosphorylation.
mtor activates rps6kb1b/132841658 [RPS6KB] by phosphorylation.
mtor inhibits eif4ebp1 by phosphorylation.
egfra activates plcg1/plcg2, cbl/cblb, stat5b and crk/crkl/132840707 [CRK] by phosphorylation.
egfra activates src/132837738 [SRC] and grb2a/grb2b.
egfra acts indirectly on nck1b.
nck1b activates pak1 group (pak1, pak2a, pak2b, pak4, pak5, pak6b, 132840645 [PAK3], 132852082 [PAK6]).
pak1 group acts indirectly on map2k4b/map2k4a/map2k7.
map2k4b/map2k4a/map2k7 activates mapk8b group (mapk8b, mapk8a, mapk9, mapk10) by phosphorylation.
mapk8b group activates june/jun/132849017 [JUN] and elk1 by phosphorylation.
tgfa activates egfra.
btc activates egfra and 132839188 [ERBB4]/132839428 [ERBB4]/132850488 [ERBB4].
132839188 [ERBB4]/132839428 [ERBB4]/132850488 [ERBB4] activates shc1/shc2/shc3 by phosphorylation.
132839188 [ERBB4]/132839428 [ERBB4]/132850488 [ERBB4] activates grb2a/grb2b and pik3cb group.
132839188 [ERBB4]/132839428 [ERBB4]/132850488 [ERBB4] activates stat5b by phosphorylation.
hbegfa/hbegfb activates egfra and 132839188 [ERBB4]/132839428 [ERBB4]/132850488 [ERBB4].
erbb2 activates shc1/shc2/shc3 by phosphorylation.
erbb2 activates grb2a/grb2b.
nrg1 activates erbb3a/erbb3b and 132839188 [ERBB4]/132839428 [ERBB4]/132850488 [ERBB4].
erbb3a/erbb3b activates pik3cb group.
nrg2b/nrg2a activates erbb3a/erbb3b and 132839188 [ERBB4]/132839428 [ERBB4]/132850488 [ERBB4].
The complex of erbb3a/erbb3b + erbb2 activates shc1/shc2/shc3 by phosphorylation.
The complex of erbb3a/erbb3b + erbb2 activates grb2a/grb2b.
nrg3b/132846622 [NRG3] activates 132839188 [ERBB4]/132839428 [ERBB4]/132850488 [ERBB4].
132857170 [NRG4] activates 132839188 [ERBB4]/132839428 [ERBB4]/132850488 [ERBB4].
The complex of 132839188 [ERBB4]/132839428 [ERBB4]/132850488 [ERBB4] + erbb2 activates shc1/shc2/shc3 by phosphorylation.
The complex of 132839188 [ERBB4]/132839428 [ERBB4]/132850488 [ERBB4] + erbb2 activates grb2a/grb2b and pik3cb group.

Genes:
pik3cb (132847479): phosphatidylinositol 4,5-bisphosphate 3-kinase catalytic subunit beta isoform isoform X1 [K00922; EC 2.7.1.153]
pik3ca (132853632): phosphatidylinositol 4,5-bisphosphate 3-kinase catalytic subunit alpha isoform isoform X1 [K00922; EC 2.7.1.153]
pik3cd (132861876): phosphatidylinositol 4,5-bisphosphate 3-kinase catalytic subunit delta isoform [K00922; EC 2.7.1.153]
zgc:158659 (132862683): phosphatidylinositol 4,5-bisphosphate 3-kinase catalytic subunit alpha isoform [K00922; EC 2.7.1.153]
plcg1 (132861800): 1-phosphatidylinositol 4,5-bisphosphate phosphodiesterase gamma-1 isoform X1 [K01116; EC 3.1.4.11]
badb (132848633): Bcl-2-antagonist of cell death [K02158]
bada (132860032): Bcl-2-antagonist of cell death [K02158]
pik3r1 (132840612): phosphoinositide-3-kinase regulatory subunit alpha/beta/delta [K02649]
pik3r3b (132844284): phosphoinositide-3-kinase regulatory subunit alpha/beta/delta [K02649]
prkcaa (132844847): protein kinase C, alpha, a isoform X1 [K02677; EC 2.7.11.13]
prkcab (132860690): protein kinase C alpha type isoform X1 [K02677; EC 2.7.11.13]
hrasb (132838753): HRas proto-oncogene, GTPase b [K02833]
hrasa (132856833): HRas proto-oncogene, GTPase a [K02833]
gsk3bb (132839315): glycogen synthase kinase 3 beta, genome duplicate b isoform X1 [K03083; EC 2.7.11.26]
gsk3ba (132850410): glycogen synthase kinase-3 beta isoform X1 [K03083; EC 2.7.11.26]
sos1 (132837415): son of sevenless homolog 1 isoform X1 [K03099]
sos2 (132846808): son of sevenless homolog 2 isoform X1 [K03099]
egf (132855618): pro-epidermal growth factor [K04357]
egfra (132844608): epidermal growth factor receptor isoform X1 [K04361; EC 2.7.10.1]
grb2a (132844070): growth factor receptor-bound protein 2a [K04364]
grb2b (132860845): growth factor receptor-bound protein 2b [K04364]
braf (132858711): serine/threonine-protein kinase B-raf [K04365; EC 2.7.11.1]
raf1b (132838004): RAF proto-oncogene serine/threonine-protein kinase [K04366; EC 2.7.11.1]
raf1a (132862286): raf-1 proto-oncogene, serine/threonine kinase a isoform X1 [K04366; EC 2.7.11.1]
map2k1 (132851235): dual specificity mitogen-activated protein kinase kinase 1 [K04368; EC 2.7.12.2]
map2k2b (132845593): dual specificity mitogen-activated protein kinase kinase 2b [K04369; EC 2.7.12.2]
map2k2a (132853123): dual specificity mitogen-activated protein kinase kinase 2a [K04369; EC 2.7.12.2]
mapk1 (132854450): mitogen-activated protein kinase 1 [K04371; EC 2.7.11.24]
mapk3 (132861356): mitogen-activated protein kinase 3 [K04371; EC 2.7.11.24]
elk1 (132853362): ETS domain-containing protein Elk-1 [K04375]
myca (132840463): transcriptional regulator Myc-A [K04377]
mycb (132848371): transcriptional regulator Myc-B [K04377]
pak1 (132851015): serine/threonine-protein kinase PAK 1 [K04409; EC 2.7.11.1]
pak2a (132848157): serine/threonine-protein kinase PAK 2a isoform X1 [K04410; EC 2.7.11.1]
pak2b (132854244): serine/threonine-protein kinase PAK 2b [K04410; EC 2.7.11.1]
map2k4b (132840121): dual specificity mitogen-activated protein kinase kinase 4b isoform X1 [K04430; EC 2.7.12.2]
map2k4a (132842580): dual specificity mitogen-activated protein kinase kinase 4a isoform X1 [K04430; EC 2.7.12.2]
map2k7 (132839161): dual specificity mitogen-activated protein kinase kinase 7 isoform X1 [K04431; EC 2.7.12.2]
132840707: adapter molecule crk-like isoform X1 [K04438]
crk (132857898): adapter molecule crk [K04438]
crkl (132859920): crk-like protein [K04438]
mapk8b (132841492): mitogen-activated protein kinase 8 isoform X1 [K04440; EC 2.7.11.24]
mapk8a (132847307): mitogen-activated protein kinase 8 isoform X1 [K04440; EC 2.7.11.24]
mapk9 (132859543): mitogen-activated protein kinase 9 isoform X1 [K04440; EC 2.7.11.24]
mapk10 (132860001): mitogen-activated protein kinase 10 isoform X1 [K04440; EC 2.7.11.24]
june (132841102): junE proto-oncogene, AP-1 transcription factor subunit [K04448]
jun (132843425): transcription factor AP-1 [K04448]
132849017: transcription factor AP-1 [K04448]
akt3b (132839788): RAC-gamma serine/threonine-protein kinase [K04456; EC 2.7.11.1]
akt3a (132847151): RAC-gamma serine/threonine-protein kinase isoform X1 [K04456; EC 2.7.11.1]
akt2 (132851059): RAC-beta serine/threonine-protein kinase [K04456; EC 2.7.11.1]
akt1 (132852758): RAC-alpha serine/threonine-protein kinase [K04456; EC 2.7.11.1]
camk2d2 (132842039): calcium/calmodulin-dependent protein kinase type II delta 2 chain isoform X1 [K04515; EC 2.7.11.17]
camk2g2 (132847498): calcium/calmodulin-dependent protein kinase type II subunit gamma isoform X1 [K04515; EC 2.7.11.17]
camk2d1 (132848482): calcium/calmodulin-dependent protein kinase type II delta 1 chain isoform X1 [K04515; EC 2.7.11.17]
camk2b1 (132855394): calcium/calmodulin-dependent protein kinase (CaM kinase) II beta 1 isoform X1 [K04515; EC 2.7.11.17]
camk2a (132859759): calcium/calmodulin-dependent protein kinase type II subunit alpha [K04515; EC 2.7.11.17]
camk2b2 (132863004): calcium/calmodulin-dependent protein kinase type II subunit beta isoform X1 [K04515; EC 2.7.11.17]
camk2g1 (132864275): calcium/calmodulin-dependent protein kinase (CaM kinase) II gamma 1 isoform X5 [K04515; EC 2.7.11.17]
132841658: ribosomal protein S6 kinase beta-2-like [K04688; EC 2.7.11.1]
rps6kb1b (132858197): ribosomal protein S6 kinase beta-1 [K04688; EC 2.7.11.1]
cbl (132858291): E3 ubiquitin-protein ligase CBL [K04707; EC 2.3.2.27]
erbb2 (132841305): receptor tyrosine-protein kinase erbB-2 isoform X1 [K05083; EC 2.7.10.1]
erbb3a (132844531): receptor tyrosine-protein kinase erbB-3a isoform X1 [K05084; EC 2.7.10.1]
erbb3b (132861807): receptor tyrosine-protein kinase erbB-3b [K05084; EC 2.7.10.1]
132839188: receptor tyrosine-protein kinase erbB-4-like [K05085; EC 2.7.10.1]
132839428: receptor tyrosine-protein kinase erbB-4-like isoform X1 [K05085; EC 2.7.10.1]
132850488: receptor tyrosine-protein kinase erbB-4-like isoform X1 [K05085; EC 2.7.10.1]
nrg1 (132863190): pro-neuregulin-1, membrane-bound isoform isoform X1 [K05455]
nrg2b (132856402): neuregulin 2b [K05456]
nrg2a (132859696): neuregulin 2a isoform X1 [K05456]
132846622: pro-neuregulin-3, membrane-bound isoform [K05457]
nrg3b (132859529): pro-neuregulin-3, membrane-bound isoform isoform X1 [K05457]
132857170: pro-neuregulin-4, membrane-bound isoform-like [K05458]
132837738: proto-oncogene tyrosine-protein kinase Src isoform X1 [K05704; EC 2.7.10.2]
src (132862044): proto-oncogene tyrosine-protein kinase Src [K05704; EC 2.7.10.2]
ptk2aa (132837600): protein tyrosine kinase 2aa isoform X1 [K05725; EC 2.7.10.2]
ptk2ab (132845908): focal adhesion kinase 1 isoform X1 [K05725; EC 2.7.10.2]
132840645: serine/threonine-protein kinase PAK 3-like isoform X1 [K05733; EC 2.7.11.1]
pak4 (132857999): serine/threonine-protein kinase PAK 4 [K05734; EC 2.7.11.1]
pak6b (132843198): serine/threonine-protein kinase PAK 6b isoform X1 [K05735; EC 2.7.11.1]
132852082: serine/threonine-protein kinase PAK 6 [K05735; EC 2.7.11.1]
pak5 (132843281): serine/threonine-protein kinase PAK 5 isoform X1 [K05736; EC 2.7.11.1]
plcg2 (132851365): 1-phosphatidylinositol 4,5-bisphosphate phosphodiesterase gamma-2 [K05859; EC 3.1.4.11]
shc1 (132846174): SHC-transforming protein 1 [K06279]
abl1 (132840762): tyrosine-protein kinase ABL1 isoform X1 [K06619; EC 2.7.10.2]
cdkn1bb (132857143): cyclin-dependent kinase inhibitor 1B [K06624]
cdkn1ba (132859121): cyclin-dependent kinase inhibitor 1B [K06624]
cdkn1a (132838038): cyclin-dependent kinase inhibitor 1A [K06625]
cdkn1d (132859128): cyclin-dependent kinase inhibitor 1A [K06625]
mtor (132853878): serine/threonine-protein kinase mTOR [K07203; EC 2.7.11.1]
eif4ebp1 (132860144): eukaryotic translation initiation factor 4E binding protein 1 [K07205]
nck1b (132845538): NCK adaptor protein 1 [K07365]
kras (132856574): GTPase KRas isoform X1 [K07827]
zgc:55558 (132860818): GTPase KRas [K07827]
nras (132853276): GTPase NRas [K07828]
hbegfa (132856278): heparin-binding EGF-like growth factor [K08523]
hbegfb (132859840): heparin-binding EGF-like growth factor [K08523]
tgfa (132844463): protransforming growth factor alpha [K08774]
araf (132855403): serine/threonine-protein kinase A-Raf isoform X1 [K08845; EC 2.7.11.1]
abl2 (132853406): tyrosine-protein kinase ABL2 isoform X1 [K08887; EC 2.7.10.2]
gab1 (132847629): GRB2-associated-binding protein 1 [K09593]
btc (132860185): betacellulin [K09783]
stat5b (132840904): signal transducer and activator of transcription 5B [K11224]
shc2 (132841736): SHC-transforming protein 2 [K17447]
shc3 (132859926): SHC-transforming protein 3 [K17448]
prkcba (132839183): protein kinase C, beta a isoform X1 [K19662; EC 2.7.11.13]
prkcbb (132861454): protein kinase C beta type isoform X1 [K19662; EC 2.7.11.13]
prkcg (132845349): protein kinase C gamma type [K19663; EC 2.7.11.13]
cblb (132862947): E3 ubiquitin-protein ligase CBL-B [K22517; EC 2.3.2.27]

The pathway described above: ErbB signaling pathway - Tachysurus vachellii
KEGG pathway tvc04012
Class: Environmental Information Processing > Signal transduction
